F0F1-type ATP synthase (mitochondrial) in Cucumis sativus

Organism: Cucumis sativus. PlantSEED functional roles with their genes and reactions; genes were assigned by protein similarity to curated Arabidopsis enzymes.

ATP synthase alpha chain (EC 3.6.3.14)
  genes: Cucsa.173650.1, Cucsa.333000.1, Cucsa.392380.1
  ADP [inside] + Phosphate [inside] + 4 H+ [outside] <=> H2O [inside] + ATP [inside] + 3 H+ [inside]
ATP synthase beta chain (EC 3.6.3.14)
  genes: Cucsa.283140.1, Cucsa.280580.1
  ADP [inside] + Phosphate [inside] + 4 H+ [outside] <=> H2O [inside] + ATP [inside] + 3 H+ [inside]
ATP synthase delta' chain (EC 3.6.3.14)
  genes: Cucsa.256900.1
  ADP [inside] + Phosphate [inside] + 4 H+ [outside] <=> H2O [inside] + ATP [inside] + 3 H+ [inside]
ATP synthase epsilon chain (EC 3.6.3.14)
  genes: Cucsa.359670.1
  ADP [inside] + Phosphate [inside] + 4 H+ [outside] <=> H2O [inside] + ATP [inside] + 3 H+ [inside]
ATP synthase gamma chain (EC 3.6.3.14)
  genes: Cucsa.113200.1
  ADP [inside] + Phosphate [inside] + 4 H+ [outside] <=> H2O [inside] + ATP [inside] + 3 H+ [inside]

Class: Energy; Nucleic acids